Pathway: Biosynthesis of various plant secondary metabolites - Acinetobacter oleivorans
KEGG pathway acd00999
Organism: Acinetobacter oleivorans (Prokaryotes > Bacteria > other Gammaproteobacteria > Acinetobacter)
Genes are placed on KEGG's reference pathway by orthology. The organism may not use every step.
Class: Metabolism > Biosynthesis of other secondary metabolites

Reactions
- L-Methionine => S-Adenosyl-L-methionine. Orthophosphate + Diphosphate + S-Adenosyl-L-methionine <=> ATP + L-Methionine + H2O (R00177, EC 2.5.1.6). Catalysed by S-adenosylmethionine synthetase: AOLE_11050.
- 3-Dehydroshikimate => 3,5-Dehydroshikimate. 3-Dehydroshikimate + NADP+ <=> 3,5-Dehydroshikimate + NADPH + H+ (R12885, EC 1.1.1.25). Catalysed by shikimate dehydrogenase: aroE (AOLE_01940).
